Lipopolysaccharide biosynthesis in Chryseotalea sanaruensis

Class: Bacterial outer membrane biogenesis. Proteins placed by automatic annotation (unreviewed entries).

Member: 3-deoxy-8-phosphooctulonate synthase (EC 2.5.1.55). Genes: kdsA (SanaruYs_08420, A0A401U6W6)
  D-arabinose 5-phosphate + phosphoenolpyruvate + H2O = 3-deoxy-alpha-D-manno-2-octulosonate-8-phosphate + phosphate [RHEA:14053]
